# OAT
Organism: Homo sapiens
Evidence: text mining, prediction, high-throughput screens or automatic expansion of pathway diagrams; not curated as such by hand
Identifier: P04181
Protein name: Ornithine aminotransferase, mitochondrial

Text-mined or predicted regulation:
- AR (Androgen receptor) induces transcription of OAT [TFactS, DoRothEA confidence D; PMID 17553165]
- FOSB+JUN complex induces transcription of OAT [ExTRI; PMID 7523372]
- FOSB+JUNB complex induces transcription of OAT [ExTRI; PMID 7523372]
- FOSB+JUND complex induces transcription of OAT [ExTRI; PMID 7523372]
- FOSL1+JUN complex induces transcription of OAT [ExTRI; PMID 7523372]
- FOSL1+JUNB complex induces transcription of OAT [ExTRI; PMID 7523372]
- FOSL1+JUND complex induces transcription of OAT [ExTRI; PMID 7523372]
- FOSL2+JUN complex induces transcription of OAT [ExTRI; PMID 7523372]
- FOSL2+JUNB complex induces transcription of OAT [ExTRI; PMID 7523372]
- FOSL2+JUND complex induces transcription of OAT [ExTRI; PMID 7523372]
- FOS+JUN complex induces transcription of OAT [ExTRI; PMID 7523372]
- FOS+JUNB complex induces transcription of OAT [ExTRI; PMID 7523372]
- FOS+JUND complex induces transcription of OAT [ExTRI; PMID 7523372]
- JUN complex induces transcription of OAT [ExTRI; PMID 7523372]
- JUNB complex induces transcription of OAT [ExTRI; PMID 7523372]
- JUNB+JUND complex induces transcription of OAT [ExTRI; PMID 7523372]
- JUND complex induces transcription of OAT [ExTRI; PMID 7523372]
- JUN+JUNB complex induces transcription of OAT [ExTRI; PMID 7523372]
- JUN+JUND complex induces transcription of OAT [ExTRI; PMID 7523372]
- NFIA (Nuclear factor 1 A-type) induces transcription of OAT [ExTRI; PMID 7523372]
- NFKB1 complex induces transcription of OAT [ExTRI; PMID 7523372]
- NFKB1+NFKB2 complex induces transcription of OAT [ExTRI; PMID 7523372]
- NFKB1+REL complex induces transcription of OAT [ExTRI; PMID 7523372]
- NFKB1+RELA complex induces transcription of OAT [ExTRI; PMID 7523372]
- NFKB1+RELB complex induces transcription of OAT [ExTRI; PMID 7523372]
- NFKB2 complex induces transcription of OAT [ExTRI; PMID 7523372]
- NFKB2+REL complex induces transcription of OAT [ExTRI; PMID 7523372]
- NFKB2+RELA complex induces transcription of OAT [ExTRI; PMID 7523372]
- NFKB2+RELB complex induces transcription of OAT [ExTRI; PMID 7523372]
- REL complex induces transcription of OAT [ExTRI; PMID 7523372]
- RELA complex induces transcription of OAT [ExTRI; PMID 7523372]
- RELA+RELB complex induces transcription of OAT [ExTRI; PMID 7523372]
- RELB complex induces transcription of OAT [ExTRI; PMID 7523372]
- REL+RELA complex induces transcription of OAT [ExTRI; PMID 7523372]
- REL+RELB complex induces transcription of OAT [ExTRI; PMID 7523372]
- Transcription factors without a cited paper, each regulates transcription of OAT: CEBPA, CTCF, E2F1, ESR1, ETS1, FOS, FOXA1, FOXP1, GATA3, HNF4A, MITF, STAT1, TAL1, TFAP2C, VDR, ZNF263 [PAZAR, DoRothEA confidence D]; E2F2, NFIC [RegNetwork, TRED, DoRothEA confidence D]; GATA6, MAFF, MAFK [ReMap, DoRothEA confidence D]; PGR [ARACNe-GTEx, RegNetwork, TRED, DoRothEA confidence D]